A KEGG organism pathway
Organism: Shewanella youngdeokensis (Prokaryotes > Bacteria > other Gammaproteobacteria > Shewanella)
Projected from a reference pathway through KEGG orthologs, so not all of it need apply to this organism.
Only part of this genome's gene assignments is listed here.

Reactions:
Cyclohexane-1-carboxylate => trans-4-Hydroxycyclohexanecarboxylate. Cyclohexane-1-carboxylate + 2 Reduced ferredoxin + Oxygen + 2 H+ <=> trans-4-Hydroxycyclohexanecarboxylate + 2 Oxidized ferredoxin + H2O (R13327, EC 1.14.15.40). Catalysed by ferredoxin, 2Fe-2S: fdx (RGE70_06455).
3-Oxoadipyl-CoA => Succinyl-CoA + Acetyl-CoA. Succinyl-CoA + Acetyl-CoA <=> CoA + 3-Oxoadipyl-CoA (R00829, EC 2.3.1.16). Catalysed by acetyl-CoA acyltransferase: fadA (RGE70_00060).
3-Hydroxypimeloyl-CoA => 3-Oxopimeloyl-CoA. 3-Hydroxypimeloyl-CoA + NAD+ <=> 3-Oxopimeloyl-CoA + NADH + H+ (R05305, EC 1.1.1.35). Catalysed by 3-hydroxyacyl-CoA dehydrogenase / enoyl-CoA hydratase / 3-hydroxybutyryl-CoA epimerase: fadJ (RGE70_11850); 3-hydroxyacyl-CoA dehydrogenase / enoyl-CoA hydratase / 3-hydroxybutyryl-CoA epimerase / enoyl-CoA isomerase: fadB (RGE70_00065).
3-Oxopimeloyl-CoA => Glutaryl-CoA. 3-Oxopimeloyl-CoA + CoA <=> Glutaryl-CoA + Acetyl-CoA (R05586, EC 2.3.1.16). Catalysed by acetyl-CoA acyltransferase: fadA.
Crotonoyl-CoA => (S)-3-Hydroxybutanoyl-CoA. (S)-3-Hydroxybutanoyl-CoA <=> Crotonoyl-CoA + H2O (R03026, EC 4.2.1.17). Catalysed by 3-hydroxyacyl-CoA dehydrogenase / enoyl-CoA hydratase / 3-hydroxybutyryl-CoA epimerase: fadJ; 3-hydroxyacyl-CoA dehydrogenase / enoyl-CoA hydratase / 3-hydroxybutyryl-CoA epimerase / enoyl-CoA isomerase: fadB.
Acetoacetyl-CoA => Acetyl-CoA. 2 Acetyl-CoA <=> CoA + Acetoacetyl-CoA (R00238, EC 2.3.1.16). Catalysed by acetyl-CoA acyltransferase: fadA.
Glutaconyl-1-CoA => Crotonoyl-CoA. Glutaconyl-1-CoA <=> Crotonoyl-CoA + CO2 (R03028, EC 1.3.8.6, 7.2.4.5). Catalysed by carboxybiotin decarboxylase: RGE70_04910.

The pathway described above: Benzoate degradation - Shewanella youngdeokensis
KEGG pathway syou00362
Class: Metabolism > Xenobiotics biodegradation and metabolism
